MapMan bin: Phytohormone action > abscisic acid > biosynthesis > neoxanthin synthase (ABA4)
Species: Amborella trichopoda
Database: MapMan bin assignment (PLAZA 5.0)
Identifier: 11.1.1.2
Parent bin: Phytohormone action > abscisic acid > biosynthesis

Genes assigned to this bin (1):
- ATR1125G077
